Novobiocin biosynthesis - Desulfoferula mesophila
KEGG pathway dmp00401
Organism: Desulfoferula mesophila (Prokaryotes > Bacteria > Thermodesulfobacteriota > Desulfoferula)
Genes are placed on KEGG's reference pathway by orthology. The organism may not use every step.
Class: Metabolism > Biosynthesis of other secondary metabolites

## Reactions
  L-Tyrosine <=> 3-(4-Hydroxyphenyl)pyruvate. L-Tyrosine + 2-Oxoglutarate <=> 3-(4-Hydroxyphenyl)pyruvate + L-Glutamate (R00734, EC 2.6.1.1, 2.6.1.9). Catalysed by aspartate aminotransferase: FAK_22900; histidinol-phosphate aminotransferase: hisC (FAK_02450), hisC2 (FAK_27640); aspartate aminotransferase: FAK_19320.
  Prephenate => 3-(4-Hydroxyphenyl)pyruvate. Prephenate + NAD+ <=> 3-(4-Hydroxyphenyl)pyruvate + CO2 + NADH + H+ (R01728, EC 1.3.1.12). Catalysed by prephenate dehydrogenase: FAK_13380.
